# Chromatin organisation > organelle machinery

Organism: Marchantia polymorpha
Source: MapMan bin assignment (PLAZA 5.0)

Chromatin organisation > organelle machinery > SWI-B chromatin-remodeling complexes (1):
Mapoly0013s0162

Chromatin organisation > organelle machinery > plastid nucleoid-associated activities (1):
Mapoly0037s0067

Identifier: 12.6
Parent bin: Chromatin organisation
Child terms with annotated genes: Chromatin organisation > organelle machinery > SWI-B chromatin-remodeling complexes (1); Chromatin organisation > organelle machinery > plastid nucleoid-associated activities (1)
